Organism: Streptomyces mesophilus. Proteins placed by automatic annotation (unreviewed entries).

Member: cytochrome-c oxidase (EC 7.1.1.9). Genes: ctaD (G6045_13185, A0A6G4XJ06)
  4 Fe(II)-[cytochrome c] + O2 + 8 H(+)(in) = 4 Fe(III)-[cytochrome c] + 2 H2O + 4 H(+)(out) [RHEA:11436]

Pathway: oxidative phosphorylation (energy metabolism) in Streptomyces mesophilus.
